2211183.3 (emmamglass/ProbioticsAndWomensHealth): Glucosinolate biosynthesis
Organism: Evtepia gabavorous
6 reactions and 1 gene.
The model file names no subsystems; reactions are grouped by the subsystem or pathway that their identifiers have in BiGG, VMH, KEGG or MetaCyc, so a group may be only a fragment of its pathway.
Identifiers like fpra:CG447_12450 are KEGG genes, often of other species, which seem to stand in for this genome's matching genes.

1. 2-(2'-methylthio)ethylmalate hydroxymutase, EC 5.4.4.-
   2-(2'-Methylthio)ethylmalate ⇌ 3-(2'-Methylthio)ethylmalate  (cytosol)
   Genes: fpra:CG447_12450

2. 2-(3'-methylthio)heptylmalate hydroxymutase, EC 5.4.4.-
   2-(7'-Methylthio)heptylmalate ⇌ 3-(7'-Methylthio)heptylmalate  (cytosol)
   Genes: fpra:CG447_12450

3. 2-(3'-methylthio)butylmalate hydroxymutase, EC 5.4.4.-
   2-(4'-Methylthio)butylmalate ⇌ 3-(4'-Methylthio)butylmalate  (cytosol)
   Genes: fpra:CG447_12450

4. 2-(3'-methylthio)pentylmalate hydroxymutase, EC 5.4.4.-
   2-(5'-Methylthio)pentylmalate ⇌ 3-(5'-Methylthio)pentylmalate  (cytosol)
   Genes: fpra:CG447_12450

5. 2-(3'-methylthio)hexylmalate hydroxymutase, EC 5.4.4.-
   2-(6'-Methylthio)hexylmalate ⇌ 3-(6'-Methylthio)hexylmalate  (cytosol)
   Genes: fpra:CG447_12450

6. 2-(3'-methylthio)propylmalate hydroxymutase, EC 5.4.4.-
   2-(3'-Methylthio)propylmalate ⇌ 3-(3'-Methylthio)propylmalate  (cytosol)
   Genes: fpra:CG447_12450